MapMan bin: Protein biosynthesis > ribosome biogenesis > small ribosomal subunit (SSU) > SSU processome > pre-40S ribosomal subunit nuclear assembly > assembly factor (SWA3/RH36)
Species: Gossypium hirsutum
Database: MapMan bin assignment (PLAZA 5.0)
Identifier: 17.1.3.2.1.14
Parent bin: Protein biosynthesis > ribosome biogenesis > small ribosomal subunit (SSU) > SSU processome > pre-40S ribosomal subunit nuclear assembly

Genes assigned to this bin (2):
- Gohir.A08G101100
- Gohir.D08G084700
